Organism: Aegilops tauschii
Source: MapMan bin assignment (PLAZA 5.0)

Genes assigned to this bin (1):
- AET5Gv20869300

MapMan bin: Protein biosynthesis > ribosome biogenesis > large ribosomal subunit (LSU) > LSU processome > 60S ribosomal subunit cytoplasmic maturation > elongation-factor-like regulatory GTPase (Efl1)
Identifier: 17.1.2.2.3.4
Parent bin: Protein biosynthesis > ribosome biogenesis > large ribosomal subunit (LSU) > LSU processome > 60S ribosomal subunit cytoplasmic maturation
